# Protein homeostasis > ubiquitin-proteasome system > 26S proteasome > 19S regulatory particle > lid subcomplex > regulatory component RPN6

Organism: Marchantia polymorpha
Source: MapMan bin assignment (MapMan store resource 538)

Genes assigned to this bin (1):
- mapoly0005s0052

Identifier: 19.2.5.2.2.3
Parent bin: Protein homeostasis > ubiquitin-proteasome system > 26S proteasome > 19S regulatory particle > lid subcomplex
